RHYNS Syndrome
Mus musculus, Rat Genome Database disease ontology annotations

Identifier: DOID:9005786
Synonyms: Retinitis pigmentosa, HYpopituitarism, Nephronophthisis, and mild Skeletal dysplasia; Retinitis pigmentosa syndrome; RHYNS
Parent terms: is a retinitis pigmentosa; is a syndrome; is a hypopituitarism
Evidence codes: ISO sequence orthology

Genes annotated directly (1):
- Tmem67 (transmembrane protein 67): ISO from OMIM; ISO from ClinVar PMID:17160906
